Organism: Lucilia cuprina. Proteins placed by automatic annotation (unreviewed entries).

Sub-pathway: isocitrate from oxaloacetate
Step 1 of 2: citrate synthase (unknown stereospecificity) (EC 2.3.3.16); citrate (Si)-synthase (EC 2.3.3.1). Genes: FF38_08224 (A0A0L0BYQ9), FF38_02562 (A0A0L0BZ24)
  oxaloacetate + acetyl-CoA + H2O = citrate + CoA + H(+) [RHEA:16845]
Step 2 of 2: aconitate hydratase (EC 4.2.1.3). Genes: FF38_06584 (A0A0L0CD74)
  citrate = D-threo-isocitrate [RHEA:10336]

Sub-pathway: succinate from succinyl-CoA (ligase route)
Step 1 of 1: succinate--CoA ligase (ADP-forming) (EC 6.2.1.5); succinate--CoA ligase (GDP-forming) (EC 6.2.1.4). Genes: FF38_07311 (A0A0L0BQF0), FF38_12724 (A0A0L0CLN1)
  succinate + ATP + CoA = succinyl-CoA + ADP + phosphate [RHEA:17661]
  GTP + succinate + CoA = succinyl-CoA + GDP + phosphate [RHEA:22120]
Step 1 of 1: succinate--CoA ligase (GDP-forming) (EC 6.2.1.4). Genes: FF38_00870 (A0A0L0C4E4)
  GTP + succinate + CoA = succinyl-CoA + GDP + phosphate [RHEA:22120]

Sub-pathway: fumarate from succinate (eukaryal route)
Step 1 of 1: succinate dehydrogenase (EC 1.3.5.1). Genes: FF38_12166 (A0A0L0BSS9), FF38_10458 (A0A0L0BV15), FF38_00695 (A0A0L0C9E6), FF38_11496 (A0A0L0CDM2)
  a quinone + succinate = fumarate + a quinol [RHEA:40523]

Not placed at a step:
Other members. Genes: FF38_00407 (A0A0L0BKI3), FF38_08217 (A0A0L0BYR7), FF38_03066 (A0A0L0CCU3)

Pathway: tricarboxylic acid cycle (carbohydrate metabolism) in Lucilia cuprina.
